Cytoskeleton organisation > microfilament network > actin polymerisation > SCAR/WAVE ARP2/3-activating complex
Tarenaya hassleriana, MapMan bin assignment (PLAZA 5.0)

Identifier: 20.2.2.2
Parent bin: Cytoskeleton organisation > microfilament network > actin polymerisation
Child terms with annotated genes: Cytoskeleton organisation > microfilament network > actin polymerisation > SCAR/WAVE ARP2/3-activating complex > component PIROGI (1); Cytoskeleton organisation > microfilament network > actin polymerisation > SCAR/WAVE ARP2/3-activating complex > component NAP1 (1); Cytoskeleton organisation > microfilament network > actin polymerisation > SCAR/WAVE ARP2/3-activating complex > component BRK1 (2); Cytoskeleton organisation > microfilament network > actin polymerisation > SCAR/WAVE ARP2/3-activating complex > component SCAR (5); Cytoskeleton organisation > microfilament network > actin polymerisation > SCAR/WAVE ARP2/3-activating complex > component ABIL (5)

Cytoskeleton organisation > microfilament network > actin polymerisation > SCAR/WAVE ARP2/3-activating complex > component PIROGI (1):
THA.LOC104820753

Cytoskeleton organisation > microfilament network > actin polymerisation > SCAR/WAVE ARP2/3-activating complex > component NAP1 (1):
THA.LOC104798554

Cytoskeleton organisation > microfilament network > actin polymerisation > SCAR/WAVE ARP2/3-activating complex > component BRK1 (2):
THA.LOC104824923 THA.LOC104807661

Cytoskeleton organisation > microfilament network > actin polymerisation > SCAR/WAVE ARP2/3-activating complex > component SCAR (5):
- THA.LOC104827064
- THA.LOC104806633
- THA.LOC104806096
- THA.LOC104820595
- THA.LOC104798426

Cytoskeleton organisation > microfilament network > actin polymerisation > SCAR/WAVE ARP2/3-activating complex > component ABIL (5):
THA.LOC104817529, THA.LOC104817326, THA.LOC104799075, THA.LOC104798904, THA.LOC104814934
